Organism: Brachypodium distachyon
Source: MapMan bin assignment (PLAZA 5.0)

Genes assigned to this bin (1):
- LOC100835013 (uncharacterized LOC100835013)

MapMan bin: Chromatin organisation > DNA methylation > ROS1-mediated DNA demethylation > regulatory factor (MEM1)
Identifier: 12.5.3.3
Parent bin: Chromatin organisation > DNA methylation > ROS1-mediated DNA demethylation
